Beta-carotene biosynthesis in Rhizopus delemar RA 99-880

Class: Carotenoid biosynthesis. Proteins placed by automatic annotation (unreviewed entries).

Member: lycopene beta-cyclase (EC 5.5.1.19); 15-cis-phytoene synthase (EC 2.5.1.32). Genes: RO3G_01212 (I1BJX8)
  gamma-carotene = all-trans-beta-carotene [RHEA:32239]
  all-trans-lycopene = gamma-carotene [RHEA:32219]
  2 (2E,6E,10E)-geranylgeranyl diphosphate = 15-cis-phytoene + 2 diphosphate [RHEA:34475]
